# Hspg2
Organism: Mus musculus (translated from human by orthology)
Identifier: E9PZ16

Regulation collected from pathway and interaction resources:
- Signalling regulators without a cited paper, each activates Hspg2: Cfb, Gnaq [Cui2007, Wang]
- Ar (Androgen receptor) regulates transcription of Hspg2 [HTRIdb; PMID 20610535]
- Egr1 (Early growth response protein 1) regulates transcription of Hspg2 [HOCOMOCO, JASPAR, PAZAR, DoRothEA confidence C; PMID 20690147]
- Binding partners, no direction known: App [HPRD, SPIKE; PMID 9136074, 16713569]; Atf7ip [HPRD, SPIKE; PMID 15231748, 16713569]; Atn1 [HPRD, SPIKE; PMID 16713569]; Fbln1 [HPRD, SPIKE; PMID 7500359, 16713569]; Fbln2 [HINT, HPRD, SPIKE; PMID 11493006, 7500359, 9431988, 16713569]; Fgf2 [HINT, HPRD, SPIKE, Wang; PMID 19422911, 24509440, 11847221, 16713569]; Fgf7 [HPRD, Lit-BM-17, MPPI, SPIKE; PMID 10702276, 16713569]; Fgfbp1 [HPRD, Lit-BM-17, SPIKE; PMID 11148217, 16713569]; Grn [HINT, HPRD, Lit-BM-17, SPIKE; PMID 12900424, 19422911, 16713569]; Kdr [HINT, IntAct, Lit-BM-17; PMID 21596751, 23374253]; Lama1 [HPRD, SPIKE; PMID 9688542, 16713569]; Nid1 [HPRD, SPIKE; PMID 11493006, 11574465, 16713569]; Nid2 [HPRD, SPIKE; PMID 9733643, 16713569]; Pdgfb [HPRD, SPIKE; PMID 9692901, 16713569]; Prelp [HPRD, SPIKE; PMID 11847210, 16713569]; Sparc [HPRD, SPIKE; PMID 2745554, 16713569]; Ttr [HPRD, SPIKE; PMID 9307034, 16713569]